AMP biosynthesis via salvage pathway in Tsuneonella aeria

Class: Purine metabolism. Proteins placed by automatic annotation (unreviewed entries).

Sub-pathway: AMP from ADP
Step 1 of 1: adenylate kinase (EC 2.7.4.3). Genes: adk (GRI40_03095, A0A6I4TCT1), adk (GRI40_13040, A0A6I4TI26)
  AMP + ATP = 2 ADP [RHEA:12973]

Sub-pathway: AMP from adenine
Step 1 of 1: adenine phosphoribosyltransferase (EC 2.4.2.7). Genes: apt (GRI40_08615, A0A6I4TES2)
  AMP + diphosphate = 5-phospho-alpha-D-ribose 1-diphosphate + adenine [RHEA:16609]
